Transport, Outer Membrane Porin in Aquimarina agarilytica ZC1
Subsystem of EMBL GEMs Aquimarina agarilytica ZC1, a genome-scale metabolic model of Aquimarina agarilytica ZC1. It holds 55 reactions and 5 genes.
The model file names no subsystems; reactions are grouped by the subsystem or pathway that their identifiers have in BiGG, VMH, KEGG or MetaCyc, so a group may be only a fragment of its pathway.

- Acetate [extracellular space] <=> Acetate [periplasm]. Acetate transport via diffusion (extracellular to periplasm), encoded by WP_010179045.1 or WP_010181318.1.
- D-Alanyl-D-alanine [extracellular space] <=> D-Alanyl-D-alanine [periplasm]. D-alanyl-D-alanine (DalaDala) transport via diffusion (extracellular to periplasm), no gene assigned.
- L-Asparagine [extracellular space] <=> L-Asparagine [periplasm]. L-asparagine transport via diffusion (extracellular to periplasm), no gene assigned.
- Butyrate (n-C4:0) [extracellular space] <=> Butyrate (n-C4:0) [periplasm]. Butyrate transport via diffusion (extracellular to periplasm), encoded by WP_010179045.1 or WP_010181318.1.
- Calcium [extracellular space] <=> Calcium [periplasm]. Calcium (Ca+2) transport via diffusion (extracellular to periplasm) (EC 3.6.3.8), encoded by WP_010179045.1 or WP_010181318.1.
- Cadmium [extracellular space] <=> Cadmium [periplasm]. Cadmium (Cd+2) transport via diffusion (extracellular to periplasm), encoded by WP_010179045.1 or WP_010181318.1.
- Cellobiose [extracellular space] <=> Cellobiose [periplasm]. Cellobiose transport transport via diffusion extracellular to periplasm, encoded by WP_010179121.1.
- Cellobiose [periplasm] => Cellobiose [cytosol]. Cellobiose transport via permease, no gene assigned.
- Chloride [extracellular space] <=> Chloride [periplasm]. Chloride (Cl-1) transport via diffusion (extracellular to periplasm), encoded by WP_010179045.1 or WP_010181318.1.
- CO2 [extracellular space] <=> CO2 [periplasm]. CO2 transport via diffusion (extracellular to periplasm), encoded by WP_010179045.1 or WP_010181318.1.
- Cu2+ [extracellular space] <=> Cu2+ [periplasm]. Copper (Cu+2) transport via diffusion (extracellular to periplasm), encoded by WP_010179045.1 or WP_010181318.1.
- Cu+ [extracellular space] <=> Cu+ [periplasm]. Copper (Cu+1) transport via diffusion (extracellular to periplasm), encoded by WP_010179045.1 or WP_010181318.1.
- L-Cysteine [extracellular space] <=> L-Cysteine [periplasm]. L-cysteine transport via diffusion (extracellular to periplasm), no gene assigned.
- D-Alanine [extracellular space] <=> D-Alanine [periplasm]. D-Alanine transport via diffusion (extracellular to periplasm), no gene assigned.
- D Arabinose [extracellular space] <=> D Arabinose [periplasm]. D-arabinose transport via diffusion (extracellular to periplasm), encoded by WP_010179121.1.
- Ethanol [extracellular space] <=> Ethanol [periplasm]. Ethanol transport via diffusion (extracellular to periplasm), encoded by WP_010179045.1 or WP_010181318.1.
- Fe2+ [extracellular space] <=> Fe2+ [periplasm]. Iron (II) transport via diffusion (extracellular to periplasm), encoded by WP_010179045.1 or WP_010181318.1.
- Fe3+ [extracellular space] <=> Fe3+ [periplasm]. Iron (III) transport via diffusion (extracellular to periplasm), encoded by WP_010179045.1 or WP_010181318.1.
- Formate [extracellular space] <=> Formate [periplasm]. Formate transport via diffusion (extracellular to periplasm), encoded by WP_010179045.1 or WP_010181318.1.
- L-Fucose [extracellular space] <=> L-Fucose [periplasm]. L-fucose transport via diffusion (extracellular to periplasm), no gene assigned.
- D-Glucose 1-phosphate [extracellular space] <=> D-Glucose 1-phosphate [periplasm]. D-glucose 1-phosphate transport via diffusion, no gene assigned.
- Alpha-D-Galactose 1-phosphate [extracellular space] <=> Alpha-D-Galactose 1-phosphate [periplasm]. D-galactose 1-phosphate transport via diffusion (extracellular to periplasm), no gene assigned.
- L-Galactonate [extracellular space] <=> L-Galactonate [periplasm]. L-galactonate transport via diffusion (extracellular to periplasm), no gene assigned.
- D-Galactonate [extracellular space] <=> D-Galactonate [periplasm]. D-galactonate transport via diffusion (extracellular to periplasm), no gene assigned.
- D-Galactose [extracellular space] <=> D-Galactose [periplasm]. D-galactose transport via diffusion (extracellular to periplasm), no gene assigned.
- D-Glucose [extracellular space] <=> D-Glucose [periplasm]. Glucose transport via diffusion (extracellular to periplasm), no gene assigned.
- D-Glucuronate [extracellular space] <=> D-Glucuronate [periplasm]. D-glucuronat transport via diffusion (extracellular to periplasm), encoded by WP_010179045.1 or WP_010181318.1.
- L-Glutamine [extracellular space] <=> L-Glutamine [periplasm]. L-glutamine transport via diffusion (extracellular to periplasm), no gene assigned.
- Glycerol [extracellular space] <=> Glycerol [periplasm]. Glycerol transport via diffusion (extracellular to periplasm), encoded by WP_010179045.1 or WP_010181318.1.
- H2O [extracellular space] <=> H2O [periplasm]. H2O transport via diffusion (extracellular to periplasm), encoded by WP_010177496.1 or WP_010179045.1 or WP_010181318.1 or WP_010183035.1 (can also be spontaneous).
- H2 [extracellular space] <=> H2 [periplasm]. Hydrogen transport via diffusion (extracellular to periplasm), encoded by WP_010179045.1 or WP_010181318.1.
- H+ [extracellular space] <=> H+ [periplasm]. Proton transport via diffusion (extracellular to periplasm), encoded by WP_010179045.1 or WP_010181318.1.
- Hypoxanthine [extracellular space] <=> Hypoxanthine [periplasm]. Hypoxanthine transport via diffusion (extracellular to periplasm), encoded by WP_010179045.1 or WP_010181318.1.
- Myo-Inositol [extracellular space] <=> Myo-Inositol [periplasm]. Inositol transport via diffusion (extracellular to periplasm), no gene assigned.
- Potassium [extracellular space] <=> Potassium [periplasm]. Potassium transport via diffusion (extracellular to periplasm), encoded by WP_010179045.1 or WP_010181318.1.
- L-alanine-L-glutamate [extracellular space] <=> L-alanine-L-glutamate [periplasm]. L-alanyl-L-glutamate transport via diffusion (extracellular to periplasm), no gene assigned.
- Lactose [extracellular space] <=> Lactose [periplasm]. Lactose transport via diffusion (extracellular to periplasm), no gene assigned.
- L-Leucine [extracellular space] <=> L-Leucine [periplasm]. L-leucine transport via diffusion (extracellular to periplasm), encoded by WP_010179045.1 or WP_010181318.1.
- L-Lysine [extracellular space] <=> L-Lysine [periplasm]. L-lysine transport via diffusion (extracellular to periplasm), encoded by WP_010179045.1 or WP_010181318.1.
- Methanol [extracellular space] <=> Methanol [periplasm]. Methanol transport via diffusion (extracellular to periplasm), encoded by WP_010179045.1 or WP_010181318.1.
- Magnesium [extracellular space] <=> Magnesium [periplasm]. Magnesium (Mg+2) transport via diffusion (extracellular to periplasm), encoded by WP_010179045.1 or WP_010181318.1.
- Sodium [extracellular space] <=> Sodium [periplasm]. Sodium transport via diffusion (extracellular to periplasm), encoded by WP_010179045.1 or WP_010181318.1.
- Ammonium [extracellular space] <=> Ammonium [periplasm]. Ammonia transport via diffusion (extracellular to periplasm), encoded by WP_010179045.1 or WP_010181318.1 (can also be spontaneous).
- Nickel [extracellular space] <=> Nickel [periplasm]. Nickel transport via diffusion (extracellular to periplasm), encoded by WP_010179045.1 or WP_010181318.1.
- Nitrite [extracellular space] <=> Nitrite [periplasm]. Nitrite transport via diffusion (extracellular to periplasm), encoded by WP_010179045.1 or WP_010181318.1.
- Nitrate [extracellular space] <=> Nitrate [periplasm]. Nitrate transport via diffusion (extracellular to periplasm), encoded by WP_010179045.1 or WP_010181318.1.
- Phosphate [extracellular space] <=> Phosphate [periplasm]. Phosphate transport via diffusion (extracellular to periplasm), encoded by WP_010179045.1 or WP_010181318.1.
- Propionate (n-C3:0) [extracellular space] <=> Propionate (n-C3:0) [periplasm]. Propionate transport via diffusion, encoded by WP_010179045.1 or WP_010181318.1.
- L-Prolinylglycine [extracellular space] <=> L-Prolinylglycine [periplasm]. L-Prolinylglycine transport via diffusion (extracellular to periplasm), no gene assigned.
- Putrescine [extracellular space] <=> Putrescine [periplasm]. Putrescine transport via diffusion (extracellular to periplasm), no gene assigned.
- Pyruvate [extracellular space] <=> Pyruvate [periplasm]. Pyruvate transport via diffusion (extracellular to periplasm), encoded by WP_010179045.1 or WP_010181318.1.
- Sulfate [extracellular space] <=> Sulfate [periplasm]. Sulfate transport via diffusion (extracellular to periplasm), encoded by WP_010179045.1 or WP_010181318.1.
- Thiosulfate [extracellular space] <=> Thiosulfate [periplasm]. Thiosulfate transport via diffusion (extracellular to periplasm), encoded by WP_010179045.1 or WP_010181318.1.
- L-Valine [extracellular space] <=> L-Valine [periplasm]. L-valine transport via diffusion (extracellular to periplasm), encoded by WP_010179045.1 or WP_010181318.1.
- Zinc [extracellular space] <=> Zinc [periplasm]. Zinc (Zn+2) transport via diffusion (extracellular to periplasm), encoded by WP_010179045.1 or WP_010181318.1.

Genes: WP_010179045.1, WP_010181318.1, WP_010179121.1, WP_010177496.1, WP_010183035.1